Organism: Trichinella patagoniensis. Proteins placed by automatic annotation (unreviewed entries).

Other members. Genes: TAF5 (T12_6486, A0A0V0Z694), gwt1 (T12_16117, A0A0V0Z9I5), Pigl (T12_190, A0A0V0ZE32), las21 (T12_13588, A0A0V0ZEC1), pigm (T12_7268, A0A0V0ZNK4), Pigs (T12_9934, A0A0V0ZTX2), PIGO (T12_7685, A0A0V1A1F1), Pigc (T12_2209, A0A0V1A5Q2), Pign (T12_353, A0A0V1A642), T12_15710 (A0A0V1A664), PIGU (T12_7208, A0A0V1AA74)

Pathway: glycosylphosphatidylinositol-anchor biosynthesis (glycolipid biosynthesis) in Trichinella patagoniensis.
